Organism: Triticum aestivum
Source: MapMan bin assignment (PLAZA 5.0)

Core components (24):
- LOC123061139 (putative E3 ubiquitin-protein ligase RING1a)
- LOC123062299 (putative E3 ubiquitin-protein ligase RING1a)
- LOC123071060 (putative E3 ubiquitin-protein ligase RING1a)
- LOC123079431 (putative E3 ubiquitin-protein ligase RING1a)
- LOC123102307 (E3 ubiquitin protein ligase DRIP2)
- LOC123103346 (WD repeat and HMG-box DNA-binding protein 1)
- LOC123104945 (E3 ubiquitin protein ligase DRIP2)
- LOC123104976 (E3 ubiquitin protein ligase DRIP2)
- LOC123105430 (E3 ubiquitin protein ligase DRIP2)
- LOC123110492 (E3 ubiquitin protein ligase DRIP2)
- LOC123111540 (WD repeat and HMG-box DNA-binding protein 1)
- LOC123113246 (E3 ubiquitin protein ligase DRIP2)
- LOC123113263 (E3 ubiquitin protein ligase DRIP2)
- LOC123113704 (E3 ubiquitin protein ligase DRIP2)
- LOC123119492 (E3 ubiquitin protein ligase DRIP2)
- LOC123120808 (WD repeat and HMG-box DNA-binding protein 1)
- LOC123122754 (E3 ubiquitin protein ligase DRIP2)
- LOC123122781 (E3 ubiquitin protein ligase DRIP2)
- LOC123123229 (E3 ubiquitin protein ligase DRIP2)
- LOC123138311 (putative E3 ubiquitin-protein ligase RING1a)
- LOC123147798 (probable chromo domain-containing protein LHP1)
- LOC123156764 (probable chromo domain-containing protein LHP1)
- LOC123165199 (probable chromo domain-containing protein LHP1)
- LOC123182491 (putative E3 ubiquitin-protein ligase RING1a)

Associated factors (42):
- LOC123091217 (PHD finger protein ALFIN-LIKE 8)
- LOC123044807 (chromatin remodeling protein SHL)
- LOC123180625 (PHD finger protein ALFIN-LIKE 1)
- LOC123113864 (PHD finger protein ALFIN-LIKE 1)
- LOC123177891 (PHD finger protein ALFIN-LIKE 3-like)
- LOC123111881 (chromatin remodeling protein EBS)
- LOC123188476 (chromatin remodeling protein SHL)
- TraesCS4D03G0165700
- LOC123051553 (B3 domain-containing protein Os07g0679700)
- LOC123121440 (chromatin remodeling protein EBS)
- LOC123182057 (PHD finger protein ALFIN-LIKE 5)
- TraesCS4A03G0988300
- LOC123080104 (PHD finger protein ALFIN-LIKE 6)
- LOC123052404 (B3 domain-containing protein Os07g0563300)
- LOC123071781 (PHD finger protein ALFIN-LIKE 6)
- TraesCS4A03G0988000
- LOC123052726 (chromatin remodeling protein SHL)
- LOC123053416 (PHD finger protein ALFIN-LIKE 4)
- LOC100125735 (PHD finger protein ALFIN-LIKE 9)
- LOC123133607 (PHD finger protein ALFIN-LIKE 5)
- LOC123165826 (PHD finger protein ALFIN-LIKE 3-like)
- LOC123044544 (B3 domain-containing protein Os07g0563300)
- LOC123189319 (PHD finger protein ALFIN-LIKE 4)
- TraesCS1A03G0669300
- LOC123113738 (chromatin remodeling protein EBS)
- LOC123123460 (PHD finger protein ALFIN-LIKE 3)
- LOC123039588 (PHD finger protein ALFIN-LIKE 1)
- LOC123062912 (PHD finger protein ALFIN-LIKE 6)
- LOC123044245 (PHD finger protein ALFIN-LIKE 9)
- TraesCS7A03G0228600
- TraesCS5D03G0994100
- LOC123043684 (B3 domain-containing protein Os07g0679700)
- LOC123086763 (PHD finger protein ALFIN-LIKE 8)
- LOC123045570 (PHD finger protein ALFIN-LIKE 4)
- LOC123105449 (chromatin remodeling protein EBS)
- LOC123187982 (PHD finger protein ALFIN-LIKE 9)
- LOC123164981 (PHD finger protein ALFIN-LIKE 3-like)
- LOC123177656 (PHD finger protein ALFIN-LIKE 3-like)
- LOC123188256 (B3 domain-containing protein Os07g0563300)
- LOC123187478 (B3 domain-containing protein Os07g0679700)
- LOC123113963 (PHD finger protein ALFIN-LIKE 3)
- TraesCS5A03G0523700

MapMan bin: Chromatin organisation > post-translational histone modification > PRC1 bifunctional histone ubiquitination and methylation reader complex
Identifier: 12.3.6
Parent bin: Chromatin organisation > post-translational histone modification
Child terms with annotated genes: Chromatin organisation > post-translational histone modification > PRC1 bifunctional histone ubiquitination and methylation reader complex > core components (24); Chromatin organisation > post-translational histone modification > PRC1 bifunctional histone ubiquitination and methylation reader complex > associated factors (42)
